Organism: Actinidia chinensis
Source: MapMan bin assignment (PLAZA 5.0)

Genes assigned to this bin (2):
- Actinidia02701
- Actinidia02700

MapMan bin: RNA biosynthesis > RNA polymerase II-dependent transcription > transcription co-activation > MEDIATOR complex > regulatory kinase module > component MED13
Identifier: 15.3.4.4.4.2
Parent bin: RNA biosynthesis > RNA polymerase II-dependent transcription > transcription co-activation > MEDIATOR complex > regulatory kinase module
